A KEGG organism pathway
Organism: Staphylococcus pasteuri (Prokaryotes > Bacteria > Bacilli > Staphylococcus)
Genes are placed on KEGG's reference pathway by orthology. The organism may not use every step.

## Reaction sequence 1 (genes listed for only part of it)
(1) L-Aspartate => 4-Phospho-L-aspartate. ATP + L-Aspartate <=> ADP + 4-Phospho-L-aspartate (R00480, EC 2.7.2.4). Catalysed by aspartate kinase: STP1_2356, STP1_2422.
(2) 4-Phospho-L-aspartate => L-Aspartate 4-semialdehyde. L-Aspartate 4-semialdehyde + Orthophosphate + NADP+ <=> 4-Phospho-L-aspartate + NADPH + H+ (R02291, EC 1.2.1.11). Catalysed by aspartate-semialdehyde dehydrogenase: STP1_2423.
(3) L-Aspartate 4-semialdehyde <=> L-Homoserine. L-Homoserine + NAD+ <=> L-Aspartate 4-semialdehyde + NADH + H+ (R01773, EC 1.1.1.3). Catalysed by homoserine dehydrogenase: STP1_2357. Alternatively: L-Homoserine + NADP+ <=> L-Aspartate 4-semialdehyde + NADPH + H+ (R01775, EC 1.1.1.3). Catalysed by homoserine dehydrogenase: STP1_2357.
(4) L-Homoserine <=> O-Succinyl-L-homoserine. Succinyl-CoA + L-Homoserine <=> CoA + O-Succinyl-L-homoserine (R01777, EC 2.3.1.46). Catalysed by homoserine O-acetyltransferase/O-succinyltransferase: STP1_1386.
(5) O-Succinyl-L-homoserine => L-Cystathionine. O-Succinyl-L-homoserine + L-Cysteine <=> L-Cystathionine + Succinate (R03260, EC 2.5.1.48). Catalysed by cystathionine gamma-synthase: STP1_1471.
(6) From the product of step 3: L-Homoserine => O-Phospho-L-homoserine. ATP + L-Homoserine <=> ADP + O-Phospho-L-homoserine (R01771, EC 2.7.1.39). Catalysed by homoserine kinase: STP1_2359.
(7) O-Phospho-L-homoserine => L-Cystathionine. Reaction R13363. No gene is listed for this step.
(8) L-Cystathionine => L-Homocysteine. L-Cystathionine + H2O <=> L-Homocysteine + Ammonia + Pyruvate (R01286, EC 4.4.1.13). Catalysed by cysteine-S-conjugate beta-lyase: STP1_1470.
(9) L-Homocysteine => L-Methionine. 5-Methyltetrahydrofolate + L-Homocysteine <=> Tetrahydrofolate + L-Methionine (R00946, EC 2.1.1.13). Catalysed by methionine synthase / methylenetetrahydrofolate reductase (NADH): STP1_1469. Alternatively: 5-Methyltetrahydropteroyltri-L-glutamate + L-Homocysteine <=> Tetrahydropteroyltri-L-glutamate + L-Methionine (R04405, EC 2.1.1.14). Catalysed by 5-methyltetrahydropteroyltriglutamate--homocysteine methyltransferase: STP1_1468.

## Reaction sequence 2
(1) L-Serine <=> O-Acetyl-L-serine. L-Serine + Acetyl-CoA <=> O-Acetyl-L-serine + CoA (R00586, EC 2.3.1.30). Catalysed by serine O-acetyltransferase: STP1_1610.
(2) O-Acetyl-L-serine + Hydrogen sulfide => L-Cysteine. O-Acetyl-L-serine + Hydrogen sulfide <=> L-Cysteine + Acetate (R00897, EC 2.5.1.47). Catalysed by cysteine synthase: STP1_1594.

## Reaction sequence 3 (genes listed for only part of it)
(1) L-Methionine => S-Adenosyl-L-methionine. Orthophosphate + Diphosphate + S-Adenosyl-L-methionine <=> ATP + L-Methionine + H2O (R00177, EC 2.5.1.6). Catalysed by S-adenosylmethionine synthetase: STP1_0345.
(2) S-Adenosyl-L-methionine => S-Adenosyl-L-homocysteine. Reaction R10404. No gene is listed for this step.
(3) S-Adenosyl-L-homocysteine => S-Ribosyl-L-homocysteine. S-Adenosyl-L-homocysteine + H2O <=> S-Ribosyl-L-homocysteine + Adenine (R00194, EC 3.2.2.9). Catalysed by adenosylhomocysteine nucleosidase: STP1_0175.
(4) S-Ribosyl-L-homocysteine => L-Homocysteine. S-Ribosyl-L-homocysteine <=> (S)-4,5-Dihydroxypentane-2,3-dione + L-Homocysteine (R01291, EC 4.4.1.21). Catalysed by S-ribosylhomocysteine lyase: luxS (STP1_0568).
(5) L-Homocysteine => L-Cystathionine. O-Acetyl-L-serine + L-Homocysteine <=> L-Cystathionine + Acetate (R10305, EC 2.5.1.134). Catalysed by cystathionine beta-synthase (O-acetyl-L-serine): STP1_1534.
(6) L-Cystathionine <=> L-Cysteine. L-Cystathionine + H2O <=> L-Cysteine + Ammonia + 2-Oxobutanoate (R01001, EC 4.4.1.1). Catalysed by cystathionine gamma-lyase / homocysteine desulfhydrase: STP1_1535.

## Further reactions
* 5'-Methylthioadenosine => 5-Methylthio-D-ribose. 5'-Methylthioadenosine + H2O <=> Adenine + 5-Methylthio-D-ribose (R01401, EC 3.2.2.9). Catalysed by adenosylhomocysteine nucleosidase: STP1_0175.
* 5'-Methylthioadenosine => S-Methyl-5-thio-D-ribose 1-phosphate. 5'-Methylthioadenosine + Orthophosphate <=> Adenine + S-Methyl-5-thio-D-ribose 1-phosphate (R01402, EC 2.4.2.28). Catalysed by purine-nucleoside/S-methyl-5'-thioadenosine phosphorylase / adenosine deaminase: STP1_2218.
* 4-Methylthio-2-oxobutanoic acid <=> L-Methionine. L-Glutamine + 4-Methylthio-2-oxobutanoic acid <=> 2-Oxoglutaramate + L-Methionine (R12507, EC 2.6.1.117). Catalysed by L-glutamine---4-(methylsulfanyl)-2-oxobutanoate aminotransferase: STP1_1062.
* L-Homoserine => O-Acetyl-L-homoserine. Acetyl-CoA + L-Homoserine <=> CoA + O-Acetyl-L-homoserine (R01776, EC 2.3.1.31). Catalysed by homoserine O-acetyltransferase/O-succinyltransferase: STP1_1386.
* O-Acetyl-L-homoserine => L-Homocysteine. O-Acetyl-L-homoserine + Thiosulfate + Thioredoxin + H+ <=> L-Homocysteine + Sulfite + Thioredoxin disulfide + Acetate (R02026). Catalysed by cystathionine gamma-synthase: STP1_1471.
* O-Acetyl-L-homoserine => L-Cystathionine. O-Acetyl-L-homoserine + L-Cysteine <=> L-Cystathionine + Acetate (R03217, EC 2.5.1.48). Catalysed by cystathionine gamma-synthase: STP1_1471.
* O-Succinyl-L-homoserine => 2-Oxobutanoate. O-Succinyl-L-homoserine + H2O <=> 2-Oxobutanoate + Succinate + Ammonia (R00999, EC 2.5.1.48). Catalysed by cystathionine gamma-synthase: STP1_1471.
* 2-Oxobutanoate <=> (S)-2-Aminobutanoate. (S)-2-Aminobutanoate + 2-Oxoglutarate <=> 2-Oxobutanoate + L-Glutamate (R10991, EC 2.6.1.42). Catalysed by branched-chain amino acid aminotransferase: STP1_1643.
* O-Succinyl-L-homoserine => L-Homocysteine. O-Succinyl-L-homoserine + Hydrogen sulfide <=> L-Homocysteine + Succinate (R01288, EC 2.5.1.48). Catalysed by cystathionine gamma-synthase: STP1_1471.
* L-Cysteine <=> Pyruvate. L-Cysteine + H2O <=> Hydrogen sulfide + Pyruvate + Ammonia (R00782, EC 4.4.1.1, 4.4.1.13). Catalysed by cysteine-S-conjugate beta-lyase: STP1_1470; cystathionine gamma-lyase / homocysteine desulfhydrase: STP1_1535.
* Mercaptopyruvate => 3-Mercaptolactate. 3-Mercaptolactate + NAD+ <=> Mercaptopyruvate + NADH + H+ (R03104, EC 1.1.1.27). Catalysed by L-lactate dehydrogenase: STP1_1098.
* L-Cystine => Thiocysteine. L-Cystine + H2O <=> Pyruvate + Ammonia + Thiocysteine (R02408, EC 4.4.1.1, 4.4.1.13). Catalysed by cysteine-S-conjugate beta-lyase: STP1_1470; cystathionine gamma-lyase / homocysteine desulfhydrase: STP1_1535.
* L-Serine => Dehydroalanine. L-Serine <=> Dehydroalanine + H2O (R00590, EC 4.3.1.17). Catalysed by L-serine dehydratase: STP1_1022, STP1_1023.
* 3-Phosphonooxypyruvate <=> 3-Phospho-D-glycerate. 3-Phospho-D-glycerate + NAD+ <=> 3-Phosphonooxypyruvate + NADH + H+ (R01513, EC 1.1.1.95). Catalysed by D-3-phosphoglycerate dehydrogenase / 2-oxoglutarate reductase: STP1_0282.
* O-Phospho-L-serine => L-Cysteine. O-Phospho-L-serine + Hydrogen sulfide <=> L-Cysteine + Orthophosphate (R07274, EC 2.5.1.47). Catalysed by cysteine synthase: STP1_1594.
* L-Methionine S-oxide => L-Methionine. L-Methionine + Thioredoxin disulfide + H2O <=> L-Methionine S-oxide + Thioredoxin (R02025, EC 1.8.4.14). Catalysed by L-methionine (R)-S-oxide reductase: STP1_0277.
* (2R)-3-Sulfolactate <=> 3-Sulfopyruvate. (2R)-3-Sulfolactate + NAD+ <=> 3-Sulfopyruvate + NADH + H+ (R07136, EC 1.1.1.37). Catalysed by malate dehydrogenase: STP1_1779.

This pathway is Cysteine and methionine metabolism - Staphylococcus pasteuri.
KEGG pathway spas00270
Class: Metabolism > Amino acid metabolism

## Modules complete in this genome
* Cysteine biosynthesis, serine => cysteine (M00021)
* Methionine biosynthesis, aspartate => homoserine => methionine (M00017)
